L-tryptophan biosynthesis in Brunnivagina elsteri CCALA 953

Class: Amino-acid biosynthesis. Proteins placed by automatic annotation (unreviewed entries).

Sub-pathway: L-tryptophan from chorismate
Step 1 of 5: anthranilate synthase (EC 4.1.3.27). Genes: CK510_18670 (A0A2A2TFU5)
  chorismate + L-glutamine = anthranilate + pyruvate + L-glutamate + H(+) [RHEA:21732]
Step 2 of 5: anthranilate phosphoribosyltransferase (EC 2.4.2.18). Genes: trpD (CK510_13795, A0A2A2TIF4)
  N-(5-phospho-beta-D-ribosyl)anthranilate + diphosphate = 5-phospho-alpha-D-ribose 1-diphosphate + anthranilate [RHEA:11768]
Step 3 of 5: phosphoribosylanthranilate isomerase (EC 5.3.1.24). Genes: trpF (CK510_19465, A0A2A2TFF4)
  N-(5-phospho-beta-D-ribosyl)anthranilate = 1-(2-carboxyphenylamino)-1-deoxy-D-ribulose 5-phosphate [RHEA:21540]
Step 4 of 5: indole-3-glycerol-phosphate synthase (EC 4.1.1.48). Genes: trpC (CK510_20055, A0A2A2TF19), trpC (CK510_18675, A0A2A2TFQ4)
  1-(2-carboxyphenylamino)-1-deoxy-D-ribulose 5-phosphate + H(+) = (1S,2R)-1-C-(indol-3-yl)glycerol 3-phosphate + CO2 + H2O [RHEA:23476]
Step 5 of 5: tryptophan synthase (EC 4.2.1.20). Genes: trpA (CK510_28385, A0A2A2TAY4), trpB (CK510_18685, A0A2A2TFP2), trpA (CK510_18680, A0A2A2TFR9), trpB (CK510_01565, A0A2A2TPV7)
  (1S,2R)-1-C-(indol-3-yl)glycerol 3-phosphate + L-serine = D-glyceraldehyde 3-phosphate + L-tryptophan + H2O [RHEA:10532]
